Nucleotide Salvage Pathway in Glaciibacter superstes DSM 21135
Subsystem of EMBL GEMs Glaciibacter superstes DSM 21135, a genome-scale metabolic model of Glaciibacter superstes DSM 21135. It holds 93 reactions and 63 genes.
The model file names no subsystems; reactions are grouped by the subsystem or pathway that their identifiers have in BiGG, VMH, KEGG or MetaCyc, so a group may be only a fragment of its pathway.

1. Adenosine deaminase (ADA), EC 3.5.4.4
   Adenosine + H+ + H2O -> Inosine + Ammonium  (cytosol)
   Genes: WP_022884894.1

2. Inosine hydrolase (INSH), EC 3.2.2.8
   H2O + Inosine -> Hypoxanthine + D-Ribose  (cytosol)
   Genes: WP_022883311.1

3. Hypoxanthine dehydrogenase (HXAND), EC 1.17.1.4
   H2O + Hypoxanthine + NAD+ -> H+ + NADH + Xanthine  (cytosol)
   Genes: WP_022886901.1 and WP_022886902.1

4. Purine-nucleoside phosphorylase (Xanthosine) (PUNP7), EC 2.4.2.1
   Phosphate + Xanthosine <-> Alpha-D-Ribose 1-phosphate + Xanthine  (cytosol)
   Genes: WP_022884903.1

5. Purine-nucleoside phosphorylase (Adenosine) (PUNP1), EC 2.4.2.1
   Adenosine + Phosphate <-> Adenine + Alpha-D-Ribose 1-phosphate  (cytosol)
   Genes: WP_022884903.1

6. Adenine phosphoribosyltransferase (ADPT), EC 2.4.2.8
   Adenine + 5-Phospho-alpha-D-ribose 1-diphosphate -> AMP + Diphosphate  (cytosol)
   Genes: WP_022883864.1

7. Purine-nucleoside phosphorylase (Deoxyadenosine) (PUNP2), EC 2.4.2.1
   Deoxyadenosine + Phosphate <-> 2-Deoxy-D-ribose 1-phosphate + Adenine  (cytosol)
   Genes: WP_022884903.1

8. Purine-nucleoside phosphorylase (Deoxyguanosine) (PUNP4), EC 2.4.2.4
   Deoxyguanosine + Phosphate <-> 2-Deoxy-D-ribose 1-phosphate + Guanine  (cytosol)
   Genes: WP_022884903.1

9. Purine-nucleoside phosphorylase (Deoxyinosine) (PUNP6), EC 2.4.2.4
   Deoxyinosine + Phosphate <-> 2-Deoxy-D-ribose 1-phosphate + Hypoxanthine  (cytosol)
   Genes: WP_022884903.1

10. Thymidine phosphorylase (TMDPP), EC 2.4.2.4
   Phosphate + Thymidine <-> 2-Deoxy-D-ribose 1-phosphate + Thymine  (cytosol)
   Genes: WP_022884891.1

11. Hypoxanthine phosphoribosyltransferase (Hypoxanthine) (HXPRT), EC 2.4.2.8
   Hypoxanthine + 5-Phospho-alpha-D-ribose 1-diphosphate -> IMP + Diphosphate  (cytosol)
   Genes: WP_022883356.1 or WP_026851286.1

12. Purine-nucleoside phosphorylase (Inosine) (PUNP5), EC 2.4.2.15
   Inosine + Phosphate <-> Hypoxanthine + Alpha-D-Ribose 1-phosphate  (cytosol)
   Genes: WP_022884903.1

13. Purine-nucleoside phosphorylase (Guanosine) (PUNP3), EC 2.4.2.15
   Guanosine + Phosphate <-> Guanine + Alpha-D-Ribose 1-phosphate  (cytosol)
   Genes: WP_022884903.1

14. Guanine deaminase (GUAD), EC 3.5.4.3
   Guanine + H+ + H2O -> Ammonium + Xanthine  (cytosol)
   Genes: WP_022884630.1 or WP_022886905.1

15. Xanthine dehydrogenase (XAND), EC 1.17.1.4
   H2O + NAD+ + Xanthine -> H+ + NADH + Urate  (cytosol)
   Genes: WP_022886901.1 and WP_022886902.1

16. Xanthine phosphoribosyltransferase (XPPT), EC 2.4.2.8
   5-Phospho-alpha-D-ribose 1-diphosphate + Xanthine -> Diphosphate + Xanthosine 5'-phosphate  (cytosol)
   Genes: WP_026851286.1

17. Guanine phosphoribosyltransferase (GUAPRT), EC 2.4.2.8
   Guanine + 5-Phospho-alpha-D-ribose 1-diphosphate -> GMP + Diphosphate  (cytosol)
   Genes: WP_022883356.1 or WP_026851286.1

18. Guanylate kinase (GMP:ATP) (GK1), EC 2.7.4.8
   ATP + GMP <-> ADP + GDP  (cytosol)
   Genes: WP_022885131.1

19. Pyrimidine-nucleoside phosphorylase (uracil) (PYNP2r), EC 2.4.2.3
   Phosphate + Uridine <-> Alpha-D-Ribose 1-phosphate + Uracil  (cytosol)
   Genes: WP_022885374.1

20. Pyrimidine oxygenase (PYROX)
   H+ + NADH + O2 + Uracil -> NAD+ + Ureidoacrylate peracid  (cytosol)
   Genes: WP_022883911.1 and WP_022887176.1

21. Peroxyureidoacrylate hydrolase (URACPAH), EC 3.5.1.110
   H2O + Ureidoacrylate peracid -> Carbamate + H+ + Peroxyaminoacrylate  (cytosol)
   Genes: WP_022885461.1

22. Carbamate deaminase (CBMD), EC 4.2.1.104
   Carbamate + 2 H+ -> CO2 + Ammonium  (cytosol)
   Genes: none (spontaneous)

23. Peroxyaminoacrylate reductase (POAACR)
   NADH + Peroxyaminoacrylate -> 3-Aminoacrylate + H2O + NAD+  (cytosol)
   Genes: WP_022886823.1

24. 3-aminoacrylate hydrolase (3AMACHYD), EC 3.5.1.-
   3-Aminoacrylate + H+ + H2O -> Malonate semialdehyde + Ammonium  (cytosol)
   Genes: WP_084697628.1

25. Uracil phosphoribosyltransferase (UPPRT), EC 2.4.2.9
   5-Phospho-alpha-D-ribose 1-diphosphate + Uracil -> Diphosphate + UMP  (cytosol)
   Genes: WP_022887480.1 or WP_026851497.1

26. 5'-nucleotidase (UMP) (NTD2), EC 3.1.3.5
   H2O + UMP -> Phosphate + Uridine  (cytosol)
   Genes: WP_033372707.1

27. UMP kinase (UMPK), EC 2.7.4.4
   ATP + UMP <-> ADP + UDP  (cytosol)
   Genes: WP_022883662.1 or WP_022886455.1

28. Adenylate kinase (ADK1), EC 2.7.4.3
   AMP + ATP <-> 2 ADP  (cytosol)
   Genes: WP_051147152.1

29. Adentylate kinase (GTP) (ADK3), EC 2.7.4.4
   AMP + GTP <-> ADP + GDP  (cytosol)
   Genes: WP_051147152.1

30. Adenylate cyclase (ADNCYC), EC 4.6.1.1
   ATP -> CAMP + Diphosphate  (cytosol)
   Genes: WP_022886577.1 or WP_084697021.1

31. 3',5'-cyclic-nucleotide phosphodiesterase (PDE1), EC 3.1.4.53
   CAMP + H2O -> AMP + H+  (cytosol)
   Genes: WP_033373009.1

32. Ap4A synthetase (AP4AS), EC 2.7.7
   2 ATP + H+ -> P1,P4-Bis(5'-adenosyl) tetraphosphate + Diphosphate  (cytosol)
   Genes: WP_022883347.1

33. Ap4A hydrolase (AP4AH), EC 3.6.1.41
   P1,P4-Bis(5'-adenosyl) tetraphosphate + H2O -> 2 ADP + 2 H+  (cytosol)

34. ATP amine hydrolysis (spontaneous) (ATPHs), EC 3.5.4.18
   ATP + H+ + H2O -> ITP + Ammonium  (cytosol)
   Genes: none (spontaneous)

35. Adentylate kinase (ITP) (ADK4)
   AMP + ITP <-> ADP + IDP  (cytosol)
   Genes: WP_051147152.1

36. Nucleoside-triphosphatase (ITP) (NTP10), EC 3.6.1.5
   H2O + ITP -> H+ + IDP + Phosphate  (cytosol)
   Genes: WP_022884365.1

37. Nucleoside triphosphate pyrophosphorylase (itp) (NTPP9), EC 3.6.1.8
   H2O + ITP -> H+ + IMP + Diphosphate  (cytosol)
   Genes: WP_022886271.1

38. Cytosine deaminase (CSND), EC 3.5.4.1
   Cytosine + H+ + H2O -> Ammonium + Uracil  (cytosol)
   Genes: WP_022885544.1 or WP_051147495.1

39. Cytidine deaminase (CYTD), EC 3.5.4.5
   Cytidine + H+ + H2O -> Ammonium + Uridine  (cytosol)
   Genes: WP_022884890.1

40. Cytidylate kinase (CMP) (CYTK1), EC 2.7.4.25
   ATP + CMP <-> ADP + CDP  (cytosol)
   Genes: WP_022883662.1

41. Nucleoside-diphosphate kinase (ATP:CDP) (NDPK3), EC 2.7.4.6
   ATP + CDP <-> ADP + CTP  (cytosol)
   Genes: WP_022885235.1

42. Nucleoside-triphosphatase (CTP) (NTP5), EC 3.6.1.5
   CTP + H2O -> CDP + H+ + Phosphate  (cytosol)
   Genes: WP_022884365.1

43. Ribonucleoside-diphosphate reductase (CDP) (RNDR3), EC 1.17.4.1
   CDP + Reduced thioredoxin -> DCDP + H2O + Oxidized thioredoxin  (cytosol)
   Genes: WP_022885408.1 or WP_022886306.1 or (WP_022884422.1 and WP_022884423.1)

44. Cytidylate kinase (dCMP) (CYTK2), EC 2.7.4.25
   ATP + DCMP <-> ADP + DCDP  (cytosol)
   Genes: WP_022883662.1

45. Nucleoside-diphosphate kinase (ATP:dCDP) (NDPK7), EC 2.7.4.6
   ATP + DCDP <-> ADP + DCTP  (cytosol)
   Genes: WP_022885235.1

46. DCTP deaminase (DCTPD), EC 3.5.4.13
   DCTP + H+ + H2O -> DUTP + Ammonium  (cytosol)
   Genes: WP_022885331.1

47. DUTP diphosphatase (DUTPDP), EC 3.6.1.23
   DUTP + H2O -> DUMP + H+ + Diphosphate  (cytosol)
   Genes: WP_084697161.1

48. 5'-nucleotidase (dUMP) (NTD1), EC 3.1.3.89
   DUMP + H2O -> Deoxyuridine + Phosphate  (cytosol)
   Genes: WP_033372707.1

49. Deoxyuridine kinase (ATP:Deoxyuridine) (DURIK1), EC 2.7.1.21
   ATP + Deoxyuridine -> ADP + DUMP + H+  (cytosol)
   Genes: WP_022885854.1

50. Thymidylate synthase (TMDS), EC 2.1.1.45
   DUMP + 5,10-Methylenetetrahydrofolate -> 7,8-Dihydrofolate + DTMP  (cytosol)
   Genes: WP_022883702.1 or WP_022886427.1

51. DTMP kinase (DTMPK), EC 2.7.4.9
   ATP + DTMP <-> ADP + DTDP  (cytosol)
   Genes: WP_033372694.1

52. Nucleoside-diphosphate kinase (ATP:dTDP) (NDPK4), EC 2.7.4.6
   ATP + DTDP <-> ADP + DTTP  (cytosol)
   Genes: WP_022885235.1

53. Nucleoside triphosphate pyrophosphorylase (dttp) (NTPP7), EC 3.6.1.19
   DTTP + H2O -> DTMP + H+ + Diphosphate  (cytosol)
   Genes: WP_026851806.1

54. 5'-nucleotidase (dTMP) (NTD5), EC 3.1.3.89
   DTMP + H2O -> Phosphate + Thymidine  (cytosol)
   Genes: WP_033372707.1

55. Thymidine kinase (ATP:thymidine) (TMDK1), EC 2.7.1.21
   ATP + Thymidine -> ADP + DTMP + H+  (cytosol)
   Genes: WP_022885854.1

56. Uridylate kinase (dUMP) (URIDK2r), EC 2.7.4.9
   ATP + DUMP <-> ADP + DUDP  (cytosol)
   Genes: WP_033372694.1

57. Nucleoside-diphosphate kinase (ATP:dUDP) (NDPK6), EC 2.7.4.6
   ATP + DUDP <-> ADP + DUTP  (cytosol)
   Genes: WP_022885235.1

58. Nucleoside triphosphate pyrophosphorylase (dctp) (NTPP3), EC 3.6.1.65
   DCTP + H2O -> DCMP + H+ + Diphosphate  (cytosol)
   Genes: WP_022886068.1 or WP_026851806.1

59. Nucleoside triphosphate pyrophosphorylase (ctp) (NTPP4), EC 3.6.1.8
   CTP + H2O -> CMP + H+ + Diphosphate  (cytosol)
   Genes: WP_022886068.1 or WP_026851806.1

60. Ribonucleoside triphosphate reductase  CTP (RNTR3), EC 1.17.4.2
   CTP + Reduced thioredoxin -> DCTP + H2O + Oxidized thioredoxin  (cytosol)
   Genes: WP_022887393.1

61. Diguanylate cyclase (DGUNC)
   2 GTP -> 2 Diphosphate + Cyclic diguanosine monophosphate  (cytosol)
   Genes: WP_022883997.1 or WP_022884457.1 or WP_022885410.1 or WP_022885867.1 or WP_022885869.1 or WP_022886078.1 or WP_022886746.1 or WP_022886747.1 or WP_022887146.1 or WP_084697357.1

62. GTP diphosphohydrolase (GTPH1), EC 3.6.1.5
   GTP + 2 H2O -> GMP + 2 H+ + 2 Phosphate  (cytosol)
   Genes: WP_022885158.1

63. GTP amine hydrolysis (spontaneous) (GTPHs)
   GTP + H+ + H2O -> Ammonium + XTP  (cytosol)
   Genes: none (spontaneous)

64. Nucleoside triphosphate pyrophosphorylase (xtp) (NTPP11), EC 3.6.1.66
   H2O + XTP -> H+ + Diphosphate + Xanthosine 5'-phosphate  (cytosol)
   Genes: WP_022886271.1

65. Guanylate cyclase (GUACYC), EC 4.6.1.2
   GTP -> 3',5'-Cyclic GMP + Diphosphate  (cytosol)
   Genes: WP_084697021.1

66. 3',5'-cyclic-nucleotide phosphodiesterase (PDE4), EC 3.1.4.35
   3',5'-Cyclic GMP + H2O -> GMP + H+  (cytosol)
   Genes: WP_033373009.1

67. Linear diguanylate phosphodiesterase (LDGUNPD)
   H2O + 5-Phosphoguanylyl(3->5)guanosine -> 2 GMP + H+  (cytosol)

68. Nucleoside-diphosphate kinase (ATP:GDP) (NDPK1), EC 2.7.4.6
   ATP + GDP <-> ADP + GTP  (cytosol)
   Genes: WP_022885235.1

69. Nucleoside-diphosphate kinase (ATP:UDP) (NDPK2), EC 2.7.4.6
   ATP + UDP <-> ADP + UTP  (cytosol)
   Genes: WP_022885235.1

70. Nucleoside triphosphate pyrophosphorylase (utp) (NTPP8), EC 3.6.1.8
   H2O + UTP -> H+ + Diphosphate + UMP  (cytosol)
   Genes: WP_026851806.1

71. Ribonucleoside triphosphate reductase  UTP (RNTR4), EC 1.17.4.2
   Reduced thioredoxin + UTP -> DUTP + H2O + Oxidized thioredoxin  (cytosol)
   Genes: WP_022887393.1

72. Nicotinate-nucleotide adenylyltransferase (NNATr), EC 2.7.7.18
   ATP + H+ + Nicotinate D-ribonucleotide <-> Deamino-NAD+ + Diphosphate  (cytosol)
   Genes: WP_022885225.1

73. 5'-nucleotidase (UMP) (NTD2pp), EC 3.1.3.5
   H2O + UMP -> Phosphate + Uridine  (periplasm)
   Genes: WP_022883336.1

74. Nucleoside-triphosphatase (GTP) (NTP3), EC 3.6.5.6
   GTP + H2O -> GDP + H+ + Phosphate  (cytosol)
   Genes: WP_022884365.1

75. Nucleoside triphosphate pyrophosphorylase (gtp) (NTPP2), EC 3.6.1.8
   GTP + H2O -> GMP + H+ + Diphosphate  (cytosol)
   Genes: WP_022884114.1 or WP_026851806.1

76. Nucleoside triphosphate pyrophosphorylase (atp) (NTPP6), EC 3.6.1.8
   ATP + H2O -> AMP + H+ + Diphosphate  (cytosol)
   Genes: WP_026851806.1

77. Nucleoside triphosphate tripolyhydrolase (NTPTP2)
   GTP + H2O -> Guanosine + Inorganic triphosphate  (cytosol)
   Genes: WP_026851193.1

78. Ribonucleoside-diphosphate reductase (ADP) (RNDR1), EC 1.17.4.1
   ADP + Reduced thioredoxin -> DADP + H2O + Oxidized thioredoxin  (cytosol)
   Genes: WP_022885408.1 or WP_022886306.1

79. Deoxyadenylate kinase (DADK), EC 2.7.4.3
   ATP + DAMP <-> ADP + DADP  (cytosol)
   Genes: WP_022885404.1 or WP_051147152.1

80. Nucleoside-diphosphate kinase (ATP:dADP) (NDPK8), EC 2.7.4.6
   ATP + DADP <-> ADP + DATP  (cytosol)
   Genes: WP_022885235.1

81. DATP amine hydrolysis (spontaneous) (DATPHs)
   DATP + H+ + H2O -> DITP + Ammonium  (cytosol)
   Genes: none (spontaneous)

82. Nucleoside triphosphate pyrophosphorylase (ditp) (NTPP10), EC 3.6.1.66
   DITP + H2O -> DIMP + H+ + Diphosphate  (cytosol)
   Genes: WP_022886271.1

83. 5'-nucleotidase (dIMP) (NTD12)
   DIMP + H2O -> Deoxyinosine + Phosphate  (cytosol)

84. Nucleoside triphosphate pyrophosphorylase (datp) (NTPP5), EC 3.6.1.19
   DATP + H2O -> DAMP + H+ + Diphosphate  (cytosol)
   Genes: WP_026851806.1

85. Ribonucleoside-diphosphate reductase (GDP) (RNDR2), EC 1.17.4.1
   GDP + Reduced thioredoxin -> DGDP + H2O + Oxidized thioredoxin  (cytosol)
   Genes: WP_022885408.1 or WP_022886306.1 or (WP_022884422.1 and WP_022884423.1)

86. Deoxyguanylate kinase (dGMP:ATP) (DGK1), EC 2.7.4.8
   ATP + DGMP <-> ADP + DGDP  (cytosol)
   Genes: WP_022885131.1

87. Nucleoside-diphosphate kinase (ATP:dGDP) (NDPK5), EC 2.7.4.6
   ATP + DGDP <-> ADP + DGTP  (cytosol)
   Genes: WP_022885235.1

88. Nucleoside triphosphate pyrophosphorylase (dgtp) (NTPP1), EC 3.6.1.19
   DGTP + H2O -> DGMP + H+ + Diphosphate  (cytosol)
   Genes: WP_022884114.1 or WP_026851806.1

89. Nucleoside triphosphate tripolyhydrolase (NTPTP1), EC 3.1.5.1
   DGTP + H2O -> Deoxyguanosine + Inorganic triphosphate  (cytosol)
   Genes: WP_026851193.1

90. Ribonucleoside-diphosphate reductase (UDP) (RNDR4), EC 1.17.4.1
   Reduced thioredoxin + UDP -> DUDP + H2O + Oxidized thioredoxin  (cytosol)
   Genes: WP_022885408.1 or WP_022886306.1

91. Ribonucleoside triphosphate reductase  ATP (RNTR1), EC 1.17.4.2
   ATP + Reduced thioredoxin -> DATP + H2O + Oxidized thioredoxin  (cytosol)
   Genes: WP_022887393.1

92. Ribonucleoside triphosphate reductase  GTP (RNTR2), EC 1.17.4.2
   GTP + Reduced thioredoxin -> DGTP + H2O + Oxidized thioredoxin  (cytosol)
   Genes: WP_022887393.1

93. Xanthosine hydrolase (XTSNH), EC 3.2.2.1
   H2O + Xanthosine -> D-Ribose + Xanthine  (cytosol)
   Genes: WP_022883311.1

Genes: WP_084697628.1, WP_022884894.1, WP_051147152.1, WP_022886577.1, WP_084697021.1, WP_022883864.1, WP_022883347.1, WP_022885544.1, WP_051147495.1, WP_022884890.1, WP_022883662.1, WP_022885404.1, WP_022885331.1, WP_022885131.1, WP_022883997.1, WP_022884457.1, WP_022885410.1, WP_022885867.1, WP_022885869.1, WP_022886078.1, WP_022886746.1, WP_022886747.1, WP_022887146.1, WP_084697357.1, WP_033372694.1, WP_022885854.1, WP_084697161.1, WP_022885158.1, WP_022884630.1, WP_022886905.1, WP_022883356.1, WP_026851286.1, WP_022886901.1, WP_022886902.1, WP_022883311.1, WP_022885235.1, WP_022885225.1, WP_033372707.1, WP_022883336.1, WP_022884365.1, WP_022884114.1, WP_026851806.1, WP_022886271.1, WP_022886068.1, WP_026851193.1, WP_033373009.1, WP_022886823.1, WP_022884903.1, WP_022885374.1, WP_022883911.1, WP_022887176.1, WP_022885408.1, WP_022886306.1, WP_022884422.1, WP_022884423.1, WP_022887393.1, WP_022884891.1, WP_022883702.1, WP_022886427.1, WP_022886455.1, WP_022887480.1, WP_026851497.1, WP_022885461.1